Phytohormone action > cytokinin > transport > cytokinin transporter (ABCG14)
Dioscorea dumetorum, MapMan bin assignment (PLAZA 5.0)

Identifier: 11.4.4.1
Parent bin: Phytohormone action > cytokinin > transport

Genes assigned to this bin (3):
- DDU681G0055
- DDU613G0672
- DDU367G0012
